Peptidoglycan biosynthesis in Xylophilus ampelinus

Class: Cell wall biogenesis. Proteins placed by automatic annotation (unreviewed entries).

Member: D-alanine--D-alanine ligase (EC 6.3.2.4). Genes: ddl (DFQ15_10459, A0A318SIP4)
  2 D-alanine + ATP = D-alanyl-D-alanine + ADP + phosphate + H(+) [RHEA:11224]
Member: UDP-N-acetylmuramate dehydrogenase (EC 1.3.1.98). Genes: murB (DFQ15_11038, A0A318SLA4)
  UDP-N-acetyl-alpha-D-muramate + NADP(+) = UDP-N-acetyl-3-O-(1-carboxyvinyl)-alpha-D-glucosamine + NADPH + H(+) [RHEA:12248]
Member: glutamate racemase (EC 5.1.1.3). Genes: murI (DFQ15_10624, A0A318SZH7)
  L-glutamate = D-glutamate [RHEA:12813]
Member: UDP-N-acetylmuramoyl-L-alanine--D-glutamate ligase (EC 6.3.2.9). Genes: murD (DFQ15_10463, A0A318SKC4)
  UDP-N-acetyl-alpha-D-muramoyl-L-alanine + D-glutamate + ATP = UDP-N-acetyl-alpha-D-muramoyl-L-alanyl-D-glutamate + ADP + phosphate + H(+) [RHEA:16429]
Member: UDP-N-acetylglucosamine 1-carboxyvinyltransferase (EC 2.5.1.7). Genes: murA (DFQ15_10862, A0A318SMZ6)
  phosphoenolpyruvate + UDP-N-acetyl-alpha-D-glucosamine = UDP-N-acetyl-3-O-(1-carboxyvinyl)-alpha-D-glucosamine + phosphate [RHEA:18681]
Member: UDP-N-acetylmuramate--L-alanine ligase (EC 6.3.2.8). Genes: murC (DFQ15_10460, A0A318SJ19)
  UDP-N-acetyl-alpha-D-muramate + L-alanine + ATP = UDP-N-acetyl-alpha-D-muramoyl-L-alanine + ADP + phosphate + H(+) [RHEA:23372]
Member: UDP-N-acetylmuramoyl-L-alanyl-D-glutamate--2,6-diaminopimelate ligase (EC 6.3.2.13). Genes: murE (DFQ15_10466, A0A318T071)
  UDP-N-acetyl-alpha-D-muramoyl-L-alanyl-D-glutamate + meso-2,6-diaminopimelate + ATP = UDP-N-acetyl-alpha-D-muramoyl-L-alanyl-gamma-D-glutamyl-meso-2,6-diaminopimelate + ADP + phosphate + H(+) [RHEA:23676]
Member: peptidoglycan glycosyltransferase (EC 2.4.99.28). Genes: DFQ15_10837 (A0A318SHG7), mtgA (DFQ15_10450, A0A318SJ09), DFQ15_10674 (A0A318SN09), mrdB (DFQ15_10445, A0A318SPB7), ftsW (DFQ15_10462, A0A318SVS7)
  [GlcNAc-(1->4)-Mur2Ac(oyl-L-Ala-gamma-D-Glu-L-Lys-D-Ala-D-Ala)](n)-di-trans,octa-cis-undecaprenyl diphosphate + beta-D-GlcNAc-(1->4)-Mur2Ac(oyl-L-Ala-gamma-D-Glu-L-Lys-D-Ala-D-Ala)-di-trans,octa-cis-undecaprenyl diphosphate = [GlcNAc-(1->4)-Mur2Ac(oyl-L-Ala-gamma-D-Glu-L-Lys-D-Ala-D-Ala)](n+1)-di-trans,octa-cis-undecaprenyl diphosphate + di-trans,octa-cis-undecaprenyl diphosphate + H(+) [RHEA:23708]
Member: UDP-N-acetylmuramoyl-tripeptide--D-alanyl-D-alanine ligase (EC 6.3.2.10). Genes: murF (DFQ15_10465, A0A318SPD8)
  D-alanyl-D-alanine + UDP-N-acetyl-alpha-D-muramoyl-L-alanyl-gamma-D-glutamyl-meso-2,6-diaminopimelate + ATP = UDP-N-acetyl-alpha-D-muramoyl-L-alanyl-gamma-D-glutamyl-meso-2,6-diaminopimeloyl-D-alanyl-D-alanine + ADP + phosphate + H(+) [RHEA:28374]
Member: phospho-N-acetylmuramoyl-pentapeptide-transferase (EC 2.7.8.13). Genes: mraY (DFQ15_10464, A0A318SNR3)
  UDP-N-acetyl-alpha-D-muramoyl-L-alanyl-gamma-D-glutamyl-meso-2,6-diaminopimeloyl-D-alanyl-D-alanine + di-trans,octa-cis-undecaprenyl phosphate = di-trans,octa-cis-undecaprenyl diphospho-N-acetyl-alpha-D-muramoyl-L-alanyl-D-glutamyl-meso-2,6-diaminopimeloyl-D-alanyl-D-alanine + UMP [RHEA:28386]
Member: undecaprenyldiphospho-muramoylpentapeptide beta-N-acetylglucosaminyltransferase (EC 2.4.1.227). Genes: murG (DFQ15_10461, A0A318SJ81)
  di-trans,octa-cis-undecaprenyl diphospho-N-acetyl-alpha-D-muramoyl-L-alanyl-D-glutamyl-meso-2,6-diaminopimeloyl-D-alanyl-D-alanine + UDP-N-acetyl-alpha-D-glucosamine = di-trans,octa-cis-undecaprenyl diphospho-[N-acetyl-alpha-D-glucosaminyl-(1->4)]-N-acetyl-alpha-D-muramoyl-L-alanyl-D-glutamyl-meso-2,6-diaminopimeloyl-D-alanyl-D-alanine + UDP + H(+) [RHEA:31227]
Other members. Genes: murJ (DFQ15_13120, A0A318SE37), mrdA (DFQ15_11481, A0A318SFJ2), DFQ15_11493 (A0A318SGB5), ftsI (DFQ15_10467, A0A318SNG9), DFQ15_10294 (A0A318SPL5)
